Myo-inositol biosynthesis in Carassius auratus

Class: Polyol metabolism. Proteins placed by automatic annotation (unreviewed entries).

Sub-pathway: myo-inositol from D-glucose 6-phosphate
Step 1 of 2: inositol-3-phosphate synthase (EC 5.5.1.4). Genes: LOC113045157 (A0A6P6JMT5), LOC113045206 (A0A6P6JND9), LOC113112081 (A0A6P6QI71), LOC113112368 (A0A6P6QJW4)
  D-glucose 6-phosphate = 1D-myo-inositol 3-phosphate [RHEA:10716]
Step 2 of 2: inositol-phosphate phosphatase (EC 3.1.3.25). Genes: LOC113066333 (A0A6P6MBF2), impa2 (A0A6P6MBZ4)
  a myo-inositol phosphate + H2O = myo-inositol + phosphate [RHEA:24056]
Step 2 of 2: inositol-phosphate phosphatase (EC 3.1.3.25); D-galactose 1-phosphate phosphatase (EC 3.1.3.94). Genes: impa1 (A0A6P6JSH4)
  a myo-inositol phosphate + H2O = myo-inositol + phosphate [RHEA:24056]
  alpha-D-galactose 1-phosphate + H2O = D-galactose + phosphate [RHEA:29315]
  1D-myo-inositol 3-phosphate + H2O = myo-inositol + phosphate [RHEA:30739]
  1D-myo-inositol 6-phosphate + H2O = myo-inositol + phosphate [RHEA:44160]
  1D-myo-inositol 5-phosphate + H2O = myo-inositol + phosphate [RHEA:44156]
  1D-myo-inositol 1-phosphate + H2O = myo-inositol + phosphate [RHEA:27670]
  1D-myo-inositol 2-phosphate + H2O = myo-inositol + phosphate [RHEA:44152]
  glycerol 2-phosphate + H2O = glycerol + phosphate [RHEA:13105]
  alpha-D-glucose 1-phosphate + H2O = D-glucose + phosphate [RHEA:19933]
  1D-myo-inositol 4-phosphate + H2O = myo-inositol + phosphate [RHEA:30735]
  adenosine 2'-phosphate + H2O = adenosine + phosphate [RHEA:37343]
  beta-D-fructose 1-phosphate + H2O = D-fructose + phosphate [RHEA:35603]
  D-glucose 6-phosphate + H2O = D-glucose + phosphate [RHEA:16689]
  scyllo-inositol 1-phosphate + H2O = scyllo-inositol + phosphate [RHEA:82131]
